A KEGG organism pathway
Organism: Helicobacter pylori 26695 (Prokaryotes > Bacteria > Campylobacterota > Helicobacter)
Projected from a reference pathway through KEGG orthologs, so not all of it need apply to this organism.

Reactions
* Phosphatidylcholine => (9Z,12Z,15Z)-Octadecatrienoic acid. Phosphatidylcholine + H2O <=> 1-Acyl-sn-glycero-3-phosphocholine + (9Z,12Z,15Z)-Octadecatrienoic acid (R07859, EC 3.1.1.4). Catalysed by phospholipase A1/A2: HP_0499.
* Phosphatidylcholine => (9Z,12Z,15Z)-Octadecatrienoic acid. Phosphatidylcholine + H2O <=> 2-Acyl-sn-glycero-3-phosphocholine + (9Z,12Z,15Z)-Octadecatrienoic acid (R07860, EC 3.1.1.32). Catalysed by phospholipase A1/A2: HP_0499.

This pathway is alpha-Linolenic acid metabolism - Helicobacter pylori 26695.
KEGG pathway hpy00592
Class: Metabolism > Lipid metabolism
